Organism: Aspergillus fumigatiaffinis. Proteins placed by automatic annotation (unreviewed entries).

Sub-pathway: D-xylulose 5-phosphate from L-arabinose (fungal route)
Step 4 of 5: D-xylulose reductase (EC 1.1.1.9). Genes: CNMCM6805_002040 (A0A8H4HDF3), CNMCM6805_002898 (A0A8H4M345)
  xylitol + NAD(+) = D-xylulose + NADH + H(+) [RHEA:20433]

Not placed at a step:
Other members. Genes: CNMCM6805_003936 (A0A8H4GR78), CNMCM6805_000802 (A0A8H4GWU1)

Pathway: L-arabinose degradation via L-arabinitol (carbohydrate degradation) in Aspergillus fumigatiaffinis.
